Organism: Oropetium thomaeum
Source: MapMan bin assignment (PLAZA 5.0)

Genes assigned to this bin (2):
- Ot_Chr1_gn30690
- Ot_Chr4_g00477

MapMan bin: Vesicle trafficking > endocytic trafficking > Retromer-mediated protein recycling > BLOC-1 regulatory complex > component BLOS1
Identifier: 22.4.2.4.1
Parent bin: Vesicle trafficking > endocytic trafficking > Retromer-mediated protein recycling > BLOC-1 regulatory complex
